KBase model GCF_000147815.2: Fatty acid biosynthesis
Organism: Streptomyces violaceusniger Tu 4113
37 reactions and 133 genes.
The model file names no subsystems; reactions are grouped by the subsystem or pathway that their identifiers have in BiGG, VMH, KEGG or MetaCyc, so a group may be only a fragment of its pathway.

- NADPH + 2 H+ + But-2-enoyl-[acyl-carrier protein] → NADP + Butyryl-ACP in the cytosol. Butyryl-[acyl-carrier protein]:malonyl-CoA C-acyltransferase(decarboxylating, oxoacyl- and enoyl-reducing and thioester-hydrolysing) (EC 1.3.1.10), encoded by STRVI_RS04160.
- Butyryl-ACP + Malonyl-acyl-carrierprotein- → CO2 + 3-Oxohexanoyl-[acp] + ACP in the cytosol. butyryl-[acyl-carrier protein]:malonyl-[acyl-carrier-protein] C-acyltransferase (decarboxylating) (EC 2.3.1.179, 2.3.1.180, 2.3.1.41), encoded by STRVI_RS41545 and STRVI_RS35310 and STRVI_RS46760 and STRVI_RS38570 and STRVI_RS46020 and STRVI_RS41520 and STRVI_RS46055 and STRVI_RS38520 and STRVI_RS38560 and STRVI_RS38550 and STRVI_RS35320 and STRVI_RS06525 and STRVI_RS17245 and STRVI_RS41540 and STRVI_RS46050 and STRVI_RS17905 and STRVI_RS38565.
- NADP + D-3-Hydroxyhexanoyl-[acp] ⇌ NADPH + 3-Oxohexanoyl-[acp] in the cytosol. (3R)-3-Hydroxyhexanoyl-[acyl-carrier-protein]:NADP+ oxidoreductase (EC 1.1.1.100, 2.3.1.85, 2.3.1.86), encoded by STRVI_RS35685 and STRVI_RS16180 and STRVI_RS29040 and STRVI_RS25870 and STRVI_RS24290 and STRVI_RS23105 and STRVI_RS31160 and STRVI_RS34725 and STRVI_RS15075 and STRVI_RS25430 and STRVI_RS33970 and STRVI_RS39415 and STRVI_RS32315 and STRVI_RS28900 and STRVI_RS23390 and STRVI_RS15900 and STRVI_RS29060 and STRVI_RS22195 and STRVI_RS34990 and STRVI_RS15080 and STRVI_RS17945 and STRVI_RS28815 and STRVI_RS29015 and STRVI_RS36035 and STRVI_RS28345 and STRVI_RS28265 and STRVI_RS20235 and STRVI_RS09775 and STRVI_RS25470 and STRVI_RS03750 and STRVI_RS41505 and STRVI_RS22650 and STRVI_RS16675 and STRVI_RS19285 and STRVI_RS46035 and STRVI_RS41730 and STRVI_RS10680 and STRVI_RS25350 and STRVI_RS06670 and STRVI_RS38495 and STRVI_RS15835 and STRVI_RS28065 and STRVI_RS16320 and STRVI_RS30070 and STRVI_RS15630 and STRVI_RS30635 and STRVI_RS30670 and STRVI_RS30180.
- CoA + H+ + hexadecanoyl-acp ⇌ Palmitoyl-CoA + ACP in the cytosol. [Acyl-carrier-protein] acetyltransferase, encoded by STRVI_RS30610 and STRVI_RS37495 and STRVI_RS24920 and STRVI_RS25105 and STRVI_RS12755 and STRVI_RS18090 and STRVI_RS18085 and STRVI_RS18105 and STRVI_RS21820 and STRVI_RS37525 and STRVI_RS46575 and STRVI_RS24910 and STRVI_RS18095 and STRVI_RS30600 and STRVI_RS24930 and STRVI_RS25110 and STRVI_RS46380 and STRVI_RS35305 and STRVI_RS18080 and STRVI_RS18100 and STRVI_RS37560 and STRVI_RS46365 and STRVI_RS47115 and STRVI_RS37550 and STRVI_RS27290 and STRVI_RS17910 and STRVI_RS46385 and STRVI_RS31585 and STRVI_RS38515 and STRVI_RS17275 and STRVI_RS30655 and STRVI_RS30650 and STRVI_RS21435 and STRVI_RS24915 and STRVI_RS46540 and STRVI_RS14760 and STRVI_RS21825 and STRVI_RS37570 and STRVI_RS47075.
- H+ + Malonyl-CoA + ACP ⇌ CoA + Malonyl-acyl-carrierprotein- in the cytosol. Malonyl-CoA:[acyl-carrier-protein] S-malonyltransferase (EC 2.3.1.39, 2.3.1.85, 2.3.1.86), encoded by STRVI_RS30610 and STRVI_RS37495 and STRVI_RS24920 and STRVI_RS25105 and STRVI_RS12755 and STRVI_RS18090 and STRVI_RS18085 and STRVI_RS18105 and STRVI_RS21820 and STRVI_RS37525 and STRVI_RS24910 and STRVI_RS46575 and STRVI_RS18095 and STRVI_RS30600 and STRVI_RS24930 and STRVI_RS25110 and STRVI_RS46380 and STRVI_RS35305 and STRVI_RS18080 and STRVI_RS37560 and STRVI_RS18100 and STRVI_RS46365 and STRVI_RS47115 and STRVI_RS37550 and STRVI_RS27290 and STRVI_RS17910 and STRVI_RS46385 and STRVI_RS31585 and STRVI_RS38515 and STRVI_RS17275 and STRVI_RS30655 and STRVI_RS30650 and STRVI_RS21435 and STRVI_RS24915 and STRVI_RS46540 and STRVI_RS21825 and STRVI_RS14760 and STRVI_RS37570 and STRVI_RS47075.
- H+ + Hexanoyl-ACP + Malonyl-acyl-carrierprotein- → CO2 + 3-oxooctanoyl-acp + ACP in the cytosol. hexanoyl-[acyl-carrier protein]:malonyl-[acyl-carrier-protein] C-acyltransferase (decarboxylating) (EC 2.3.1.179, 2.3.1.180, 2.3.1.41), encoded by STRVI_RS17905 and STRVI_RS41545 and STRVI_RS35310 and STRVI_RS38570 and STRVI_RS46760 and STRVI_RS46020 and STRVI_RS41520 and STRVI_RS46055 and STRVI_RS38560 and STRVI_RS38550 and STRVI_RS35320 and STRVI_RS41540 and STRVI_RS17245 and STRVI_RS06525 and STRVI_RS46050 and STRVI_RS38520 and STRVI_RS38565.
- NADP + (R)-3-Hydroxyoctanoyl-[acyl-carrier protein] ⇌ NADPH + H+ + 3-oxooctanoyl-acp in the cytosol. (3R)-3-Hydroxyoctanoyl-[acyl-carrier-protein]:NADP+ oxidoreductase (EC 1.1.1.100, 2.3.1.85, 2.3.1.86), encoded by STRVI_RS35685 and STRVI_RS29040 and STRVI_RS16180 and STRVI_RS25870 and STRVI_RS24290 and STRVI_RS23105 and STRVI_RS31160 and STRVI_RS34725 and STRVI_RS15075 and STRVI_RS25430 and STRVI_RS33970 and STRVI_RS39415 and STRVI_RS32315 and STRVI_RS28900 and STRVI_RS15900 and STRVI_RS23390 and STRVI_RS29060 and STRVI_RS22195 and STRVI_RS15080 and STRVI_RS17945 and STRVI_RS28815 and STRVI_RS29015 and STRVI_RS36035 and STRVI_RS28265 and STRVI_RS28345 and STRVI_RS09775 and STRVI_RS20235 and STRVI_RS25470 and STRVI_RS41730 and STRVI_RS10680 and STRVI_RS03750 and STRVI_RS19285 and STRVI_RS41505 and STRVI_RS16675 and STRVI_RS22650 and STRVI_RS46035 and STRVI_RS25350 and STRVI_RS06670 and STRVI_RS38495 and STRVI_RS15835 and STRVI_RS28065 and STRVI_RS16320 and STRVI_RS30180 and STRVI_RS30070 and STRVI_RS15630 and STRVI_RS30635 and STRVI_RS30670 and STRVI_RS34990.
- Acetyl-CoA + ACP ⇌ CoA + Acetyl-ACP in the cytosol. acetyl-CoA:[acyl-carrier-protein] S-acetyltransferase (EC 2.3.1.179, 2.3.1.180, 2.3.1.38), encoded by STRVI_RS17905 and STRVI_RS41545 and STRVI_RS35310 and STRVI_RS46760 and STRVI_RS38570 and STRVI_RS46020 and STRVI_RS41520 and STRVI_RS46055 and STRVI_RS38560 and STRVI_RS38550 and STRVI_RS35320 and STRVI_RS06525 and STRVI_RS17245 and STRVI_RS41540 and STRVI_RS46050 and STRVI_RS38520 and STRVI_RS38565.
- Malonyl-acyl-carrierprotein- + Acetyl-ACP → CO2 + Acetoacetyl-ACP + ACP in the cytosol. Acyl-[acyl-carrier-protein]:malonyl-[acyl-carrier-protein] C-acyltransferase (decarboxylating) (EC 2.3.1.179, 2.3.1.180, 2.3.1.41), encoded by STRVI_RS17905 and STRVI_RS41545 and STRVI_RS35310 and STRVI_RS46760 and STRVI_RS38570 and STRVI_RS46020 and STRVI_RS41520 and STRVI_RS46055 and STRVI_RS38560 and STRVI_RS38550 and STRVI_RS35320 and STRVI_RS06525 and STRVI_RS17245 and STRVI_RS41540 and STRVI_RS46050 and STRVI_RS38520 and STRVI_RS38565.
- NADP + (R)-3-Hydroxybutanoyl-[acyl-carrier protein] ⇌ NADPH + Acetoacetyl-ACP in the cytosol. (3R)-3-Hydroxybutanoyl-[acyl-carrier protein]:NADP+ oxidoreductase (EC 1.1.1.100, 2.3.1.85, 2.3.1.86), encoded by STRVI_RS35685 and STRVI_RS29040 and STRVI_RS16180 and STRVI_RS25870 and STRVI_RS24290 and STRVI_RS23105 and STRVI_RS31160 and STRVI_RS34725 and STRVI_RS15075 and STRVI_RS25430 and STRVI_RS33970 and STRVI_RS39415 and STRVI_RS32315 and STRVI_RS28900 and STRVI_RS15900 and STRVI_RS23390 and STRVI_RS29060 and STRVI_RS22195 and STRVI_RS15080 and STRVI_RS34990 and STRVI_RS17945 and STRVI_RS28815 and STRVI_RS29015 and STRVI_RS36035 and STRVI_RS28265 and STRVI_RS28345 and STRVI_RS09775 and STRVI_RS20235 and STRVI_RS25470 and STRVI_RS41730 and STRVI_RS10680 and STRVI_RS03750 and STRVI_RS19285 and STRVI_RS41505 and STRVI_RS16675 and STRVI_RS46035 and STRVI_RS22650 and STRVI_RS25350 and STRVI_RS06670 and STRVI_RS38495 and STRVI_RS15835 and STRVI_RS28065 and STRVI_RS16320 and STRVI_RS30070 and STRVI_RS15630 and STRVI_RS30635 and STRVI_RS30670 and STRVI_RS30180.
- H2O + 2 NADP + CO2 + Myristoyl-ACP + ACP → 2 NADPH + 2 H+ + Dodecanoyl-ACP + Malonyl-acyl-carrierprotein- in the cytosol. fatty-acyl-ACP synthase (n-C14:0ACP), mitochondrial, no gene assigned.
- Dodecanoyl-ACP + Malonyl-acyl-carrierprotein- → CO2 + 3-oxotetradecanoyl-acp + ACP in the cytosol. dodecanoyl-[acyl-carrier-protein]:malonyl-[acyl-carrier-protein] C-acyltransferase (decarboxylating) (EC 2.3.1.179, 2.3.1.180, 2.3.1.41), encoded by STRVI_RS41545 and STRVI_RS35310 and STRVI_RS38570 and STRVI_RS46760 and STRVI_RS46020 and STRVI_RS41520 and STRVI_RS38520 and STRVI_RS46055 and STRVI_RS38560 and STRVI_RS38550 and STRVI_RS35320 and STRVI_RS41540 and STRVI_RS17245 and STRVI_RS06525 and STRVI_RS46050 and STRVI_RS17905 and STRVI_RS38565.
- NADP + HMA ⇌ NADPH + 3-oxotetradecanoyl-acp in the cytosol. (3R)-3-Hydroxytetradecanoyl-[acyl-carrier-protein]:NADP+ oxidoreductase (EC 1.1.1.100, 2.3.1.85, 2.3.1.86), encoded by STRVI_RS35685 and STRVI_RS16180 and STRVI_RS29040 and STRVI_RS25870 and STRVI_RS24290 and STRVI_RS23105 and STRVI_RS31160 and STRVI_RS34725 and STRVI_RS15075 and STRVI_RS25430 and STRVI_RS33970 and STRVI_RS39415 and STRVI_RS32315 and STRVI_RS28900 and STRVI_RS23390 and STRVI_RS15900 and STRVI_RS29060 and STRVI_RS22195 and STRVI_RS34990 and STRVI_RS15080 and STRVI_RS17945 and STRVI_RS28815 and STRVI_RS29015 and STRVI_RS36035 and STRVI_RS28345 and STRVI_RS28265 and STRVI_RS09775 and STRVI_RS20235 and STRVI_RS25470 and STRVI_RS03750 and STRVI_RS41505 and STRVI_RS22650 and STRVI_RS16675 and STRVI_RS10680 and STRVI_RS46035 and STRVI_RS41730 and STRVI_RS19285 and STRVI_RS25350 and STRVI_RS06670 and STRVI_RS38495 and STRVI_RS15835 and STRVI_RS28065 and STRVI_RS16320 and STRVI_RS30070 and STRVI_RS15630 and STRVI_RS30635 and STRVI_RS30670 and STRVI_RS30180.
- Decanoyl-ACP + Malonyl-acyl-carrierprotein- → CO2 + 3-oxododecanoyl-acp + ACP in the cytosol. Decanoyl-[acyl-carrier protein]:malonyl-[acyl-carrier-protein] C-acyltransferase (decarboxylating) (EC 2.3.1.179, 2.3.1.180, 2.3.1.41), encoded by STRVI_RS41545 and STRVI_RS35310 and STRVI_RS46760 and STRVI_RS38570 and STRVI_RS46020 and STRVI_RS41520 and STRVI_RS46055 and STRVI_RS38520 and STRVI_RS38560 and STRVI_RS38550 and STRVI_RS35320 and STRVI_RS06525 and STRVI_RS17245 and STRVI_RS41540 and STRVI_RS46050 and STRVI_RS17905 and STRVI_RS38565.
- NADP + D-3-Hydroxydodecanoyl-[acp] ⇌ NADPH + 3-oxododecanoyl-acp in the cytosol. (3R)-3-Hydroxydodecanoyl-[acyl-carrier-protein]:NADP+ oxidoreductase (EC 1.1.1.100, 2.3.1.85, 2.3.1.86), encoded by STRVI_RS35685 and STRVI_RS29040 and STRVI_RS16180 and STRVI_RS25870 and STRVI_RS24290 and STRVI_RS23105 and STRVI_RS31160 and STRVI_RS34725 and STRVI_RS15075 and STRVI_RS25430 and STRVI_RS33970 and STRVI_RS39415 and STRVI_RS32315 and STRVI_RS28900 and STRVI_RS15900 and STRVI_RS23390 and STRVI_RS29060 and STRVI_RS22195 and STRVI_RS15080 and STRVI_RS17945 and STRVI_RS28815 and STRVI_RS29015 and STRVI_RS36035 and STRVI_RS28265 and STRVI_RS28345 and STRVI_RS09775 and STRVI_RS20235 and STRVI_RS25470 and STRVI_RS41730 and STRVI_RS10680 and STRVI_RS41505 and STRVI_RS19285 and STRVI_RS03750 and STRVI_RS46035 and STRVI_RS22650 and STRVI_RS16675 and STRVI_RS25350 and STRVI_RS06670 and STRVI_RS38495 and STRVI_RS15835 and STRVI_RS28065 and STRVI_RS16320 and STRVI_RS30180 and STRVI_RS30070 and STRVI_RS15630 and STRVI_RS30635 and STRVI_RS30670 and STRVI_RS34990.
- Myristoyl-ACP + Malonyl-acyl-carrierprotein- → CO2 + 3-oxohexadecanoyl-acp + ACP in the cytosol. Tetradecanoyl-[acyl-carrier protein]:malonyl-[acyl-carrier-protein] C-acyltransferase (decarboxylating) (EC 2.3.1.179, 2.3.1.180, 2.3.1.41), encoded by STRVI_RS17905 and STRVI_RS41545 and STRVI_RS35310 and STRVI_RS46760 and STRVI_RS38570 and STRVI_RS46020 and STRVI_RS41520 and STRVI_RS46055 and STRVI_RS38560 and STRVI_RS38550 and STRVI_RS35320 and STRVI_RS06525 and STRVI_RS17245 and STRVI_RS41540 and STRVI_RS46050 and STRVI_RS38520 and STRVI_RS38565.
- NADP + R-3-hydroxypalmitoyl-acyl-carrierprotein- ⇌ NADPH + 3-oxohexadecanoyl-acp in the cytosol. (3R)-3-Hydroxypalmitoyl-[acyl-carrier-protein]:NADP+ oxidoreductase (EC 1.1.1.100, 2.3.1.85, 2.3.1.86), encoded by STRVI_RS35685 and STRVI_RS16180 and STRVI_RS29040 and STRVI_RS25870 and STRVI_RS24290 and STRVI_RS23105 and STRVI_RS31160 and STRVI_RS34725 and STRVI_RS15075 and STRVI_RS25430 and STRVI_RS33970 and STRVI_RS39415 and STRVI_RS32315 and STRVI_RS28900 and STRVI_RS23390 and STRVI_RS15900 and STRVI_RS29060 and STRVI_RS22195 and STRVI_RS34990 and STRVI_RS15080 and STRVI_RS17945 and STRVI_RS28815 and STRVI_RS29015 and STRVI_RS36035 and STRVI_RS28345 and STRVI_RS28265 and STRVI_RS09775 and STRVI_RS20235 and STRVI_RS25470 and STRVI_RS03750 and STRVI_RS41505 and STRVI_RS22650 and STRVI_RS16675 and STRVI_RS10680 and STRVI_RS46035 and STRVI_RS41730 and STRVI_RS19285 and STRVI_RS25350 and STRVI_RS06670 and STRVI_RS38495 and STRVI_RS15835 and STRVI_RS28065 and STRVI_RS16320 and STRVI_RS30070 and STRVI_RS15630 and STRVI_RS30635 and STRVI_RS30670 and STRVI_RS30180.
- Octanoyl-ACP + Malonyl-acyl-carrierprotein- → CO2 + 3-oxodecanoyl-acp + ACP in the cytosol. Octanoyl-[acyl-carrier protein]:malonyl-[acyl-carrier-protein] C-acyltransferase (decarboxylating) (EC 2.3.1.179, 2.3.1.180, 2.3.1.41), encoded by STRVI_RS17905 and STRVI_RS41545 and STRVI_RS35310 and STRVI_RS38570 and STRVI_RS46760 and STRVI_RS46020 and STRVI_RS41520 and STRVI_RS46055 and STRVI_RS38560 and STRVI_RS38550 and STRVI_RS35320 and STRVI_RS41540 and STRVI_RS06525 and STRVI_RS17245 and STRVI_RS46050 and STRVI_RS38520 and STRVI_RS38565.
- NADP + (R)-3-Hydroxydecanoyl-[acyl-carrier protein] ⇌ NADPH + H+ + 3-oxodecanoyl-acp in the cytosol. (3R)-3-Hydroxydecanoyl-[acyl-carrier-protein]:NADP+ oxidoreductase (EC 1.1.1.100, 2.3.1.85, 2.3.1.86), encoded by STRVI_RS35685 and STRVI_RS29040 and STRVI_RS16180 and STRVI_RS25870 and STRVI_RS24290 and STRVI_RS23105 and STRVI_RS31160 and STRVI_RS34725 and STRVI_RS15075 and STRVI_RS25430 and STRVI_RS33970 and STRVI_RS39415 and STRVI_RS32315 and STRVI_RS28900 and STRVI_RS15900 and STRVI_RS23390 and STRVI_RS29060 and STRVI_RS22195 and STRVI_RS15080 and STRVI_RS17945 and STRVI_RS28815 and STRVI_RS29015 and STRVI_RS36035 and STRVI_RS28265 and STRVI_RS28345 and STRVI_RS09775 and STRVI_RS20235 and STRVI_RS25470 and STRVI_RS41730 and STRVI_RS10680 and STRVI_RS03750 and STRVI_RS19285 and STRVI_RS41505 and STRVI_RS16675 and STRVI_RS46035 and STRVI_RS22650 and STRVI_RS25350 and STRVI_RS06670 and STRVI_RS38495 and STRVI_RS15835 and STRVI_RS28065 and STRVI_RS16320 and STRVI_RS30180 and STRVI_RS30070 and STRVI_RS15630 and STRVI_RS30635 and STRVI_RS30670 and STRVI_RS34990.
- ATP + H2CO3 + Holo-[carboxylase] ⇌ ADP + Phosphate + H+ + Carboxybiotin-carboxyl-carrier protein in the cytosol. biotin-carboxyl-carrier-protein:carbon-dioxide ligase (ADP-forming) (EC 6.3.4.14), encoded by STRVI_RS38480 and STRVI_RS40195.
- NADH + 2 H+ + (2E)-Dodecenoyl-[acp] → NAD + Dodecanoyl-ACP in the cytosol. Dodecanoyl-[acyl-carrier protein]:malonyl-CoA C-acyltransferase(decarboxylating, oxoacyl- and enoyl-reducing) (EC 1.3.1.9, 2.3.1.86), encoded by STRVI_RS38540 and STRVI_RS32200.
- NADPH + 2 H+ + (2E)-Tetradecenoyl-[acp] → NADP + Myristoyl-ACP in the cytosol. Tetradecanoyl-[acyl-carrier protein]:malonyl-CoA C-acyltransferase(decarboxylating, oxoacyl- and enoyl-reducing and thioester-hydrolysing) (EC 1.3.1.10, 2.3.1.85), encoded by STRVI_RS04160.
- NADH + 2 H+ + (2E)-Decenoyl-[acp] → NAD + Decanoyl-ACP in the cytosol. Decanoyl-[acyl-carrier protein]:malonyl-CoA C-acyltransferase(decarboxylating, oxoacyl- and enoyl-reducing) (EC 1.3.1.9, 2.3.1.86), encoded by STRVI_RS32200 and STRVI_RS38540.
- NADPH + 2 H+ + (2E)-Decenoyl-[acp] → NADP + Decanoyl-ACP in the cytosol. Decanoyl-[acyl-carrier protein]:malonyl-CoA C-acyltransferase(decarboxylating, oxoacyl- and enoyl-reducing and thioester-hydrolysing) (EC 1.3.1.10, 2.3.1.85), encoded by STRVI_RS04160.
- NADH + 2 H+ + But-2-enoyl-[acyl-carrier protein] → NAD + Butyryl-ACP in the cytosol. Butyryl-[acyl-carrier protein]:malonyl-CoA C-acyltransferase(decarboxylating, oxoacyl- and enoyl-reducing) (EC 1.3.1.9, 2.3.1.86), encoded by STRVI_RS38540 and STRVI_RS32200.
- NADH + H+ + (2E)-Octadecenoyl-[acp] ⇌ NAD + Stearoyl-[acyl-carrier protein] in the cytosol. rxn07579 (EC 1.3.1.-, 1.3.1.9), encoded by STRVI_RS32200 and STRVI_RS38540.
- ATP + CoA + hexadecenoate → PPi + AMP + Hexadecenoyl-CoA in the cytosol. fatty-acid--CoA ligase (hexadecenoate), peroxisomal, encoded by STRVI_RS39950 and STRVI_RS20000 and STRVI_RS26695 and STRVI_RS36810 and STRVI_RS10560 and STRVI_RS03715 and STRVI_RS43990 and STRVI_RS24380 and STRVI_RS41450 and STRVI_RS41435 and STRVI_RS26725 and STRVI_RS20390 and STRVI_RS46530 and STRVI_RS33745 and STRVI_RS26740 and STRVI_RS11475 and STRVI_RS31385 and STRVI_RS23985 and STRVI_RS21700 and STRVI_RS19530 and STRVI_RS28840 and STRVI_RS20225 and STRVI_RS43955.
- NADPH + H+ + (2E)-Hexenoyl-[acp] → NADP + Hexanoyl-ACP in the cytosol. Hexanoyl-[acyl-carrier protein]:oxoacyl- and enoyl-reducing and thioester-hydrolysing) (EC 1.3.1.10, 1.3.1.39, 2.3.1.85), encoded by STRVI_RS04160.
- NADH + H+ + (2E)-Octenoyl-[acp] → NAD + Octanoyl-ACP in the cytosol. Octanoyl-[acyl-carrier protein]:malonyl-CoA C-acyltransferase(decarboxylating, oxoacyl- and enoyl-reducing) (EC 1.3.1.9, 2.3.1.86), encoded by STRVI_RS32200 and STRVI_RS38540.
- ATP + CoA + Palmitate → PPi + AMP + H+ + Palmitoyl-CoA in the cytosol. Palmitate:CoA ligase (AMP-forming) (EC 6.2.1.3), encoded by STRVI_RS39950 and STRVI_RS20000 and STRVI_RS26695 and STRVI_RS36810 and STRVI_RS10560 and STRVI_RS03715 and STRVI_RS43990 and STRVI_RS24380 and STRVI_RS41450 and STRVI_RS41435 and STRVI_RS26725 and STRVI_RS20390 and STRVI_RS46530 and STRVI_RS33745 and STRVI_RS26740 and STRVI_RS11475 and STRVI_RS31385 and STRVI_RS23985 and STRVI_RS21700 and STRVI_RS19530 and STRVI_RS28840 and STRVI_RS20225 and STRVI_RS43955.
- NADPH + H+ + (2E)-Hexadecenoyl-[acp] → NADP + hexadecanoyl-acp in the cytosol. Hexadecanoyl-[acyl-carrier protein:malonyl-CoA C-acyltransferase(decarboxylating, oxoacyl- and enoyl-reducing and thioester-hydrolysing) (EC 1.3.1.10, 2.3.1.85), encoded by STRVI_RS04160.
- ATP + Acetyl-CoA + H2CO3 ⇌ ADP + Phosphate + H+ + Malonyl-CoA in the cytosol. Acetyl-CoA:carbon-dioxide ligase (ADP-forming) (EC 6.4.1.2), encoded by STRVI_RS28080.
- NADPH + 2 H+ + (2E)-Dodecenoyl-[acp] → NADP + Dodecanoyl-ACP in the cytosol. Dodecanoyl-[acyl-carrier protein]: malonyl-CoA C-acyltransferase(decarboxylating, oxoacyl- and enoyl-reducing and thioester-hydrolysing) (EC 1.3.1.10, 1.3.1.39, 2.3.1.85), encoded by STRVI_RS04160.
- NADH + H+ + (2E)-Hexadecenoyl-[acp] → NAD + hexadecanoyl-acp in the cytosol. Hexadecanoyl-[acyl-carrier protein]:malonyl-CoA C-acyltransferase(decarboxylating, oxoacyl- and enoyl-reducing) (EC 1.3.1.9, 2.3.1.86), encoded by STRVI_RS38540 and STRVI_RS32200.
- NADH + 2 H+ + (2E)-Tetradecenoyl-[acp] → NAD + Myristoyl-ACP in the cytosol. Tetradecanoyl-[acyl-carrier protein]:malonyl-CoA C-acyltransferase(decarboxylating, oxoacyl- and enoyl-reducing) (EC 1.3.1.9, 2.3.1.86), encoded by STRVI_RS38540 and STRVI_RS32200.
- NADPH + H+ + (2E)-Octenoyl-[acp] → NADP + Octanoyl-ACP in the cytosol. Octanoyl-[acyl-carrier protein]:malonyl-CoA C-acyltransferase(decarboxylating, oxoacyl- and enoyl-reducing and thioester-hydrolysing) (EC 1.3.1.10, 1.3.1.39, 2.3.1.85), encoded by STRVI_RS04160.
- NADH + H+ + (2E)-Hexenoyl-[acp] → NAD + Hexanoyl-ACP in the cytosol. Hexanoyl-[acyl-carrier protein]:malonyl-CoA C-acyltransferase(decarboxylating, oxoacyl- and enoyl-reducing) (EC 1.3.1.9, 2.3.1.86), encoded by STRVI_RS38540 and STRVI_RS32200.